A KEGG organism pathway
Organism: Antennarius striatus (striated frogfish) (Eukaryotes > Animals > Fishes > other Teleostei)
Projected from a reference pathway through KEGG orthologs, so not all of it need apply to this organism.

[Genes]
cdk7 (137592653): (RefSeq) cyclin-dependent kinase 7 [K02202; EC 2.7.11.22, 2.7.11.23]
pole (137592622): (RefSeq) DNA polymerase epsilon catalytic subunit A [K02324; EC 2.7.7.7]
pole2 (137611218): (RefSeq) DNA polymerase epsilon subunit 2 [K02325; EC 2.7.7.7]
pole3 (137598388): (RefSeq) DNA polymerase epsilon subunit 3 [K02326; EC 2.7.7.7]
pold1 (137609624): (RefSeq) DNA polymerase delta catalytic subunit [K02327; EC 2.7.7.7]
pold2 (137592764): DNA polymerase delta subunit 2 [K02328]
polr2a (137590191): (RefSeq) DNA-directed RNA polymerase II subunit RPB1 [K03006; EC 2.7.7.6]
polr2l (137593377): DNA-directed RNA polymerases I, II, and III subunit RPABC5 [K03007]
polr2j (137595564): DNA-directed RNA polymerase II subunit RPB11 [K03008]
polr2k (137607619): DNA-directed RNA polymerases I, II, and III subunit RPABC4 [K03009]
polr2b (137602925): (RefSeq) DNA-directed RNA polymerase II subunit RPB2 [K03010; EC 2.7.7.6]
polr2c (137594049): DNA-directed RNA polymerase II subunit RPB3 [K03011]
polr2d (137596296): DNA-directed RNA polymerase II subunit RPB4 [K03012]
polr2eb (137599205): DNA-directed RNA polymerases I, II, and III subunit RPABC1 [K03013]
polr2f (137609288): DNA-directed RNA polymerases I, II, and III subunit RPABC2 [K03014]
polr2g (137602851): DNA-directed RNA polymerase II subunit RPB7 [K03015]
polr2h (137599156): DNA-directed RNA polymerases I, II, and III subunit RPABC3 [K03016]
polr2i (137596983): DNA-directed RNA polymerase II subunit RPB9 [K03017]
gtf2h1 (137593996): transcription initiation factor TFIIH subunit 1 [K03141]
gtf2h2 (137592590): transcription initiation factor TFIIH subunit 2 [K03142]
gtf2h3 (137592348): transcription initiation factor TFIIH subunit 3 [K03143]
gtf2h4 (137607258): transcription initiation factor TFIIH subunit 4 [K03144]
pold3 (137611766): DNA polymerase delta subunit 3 [K03504]
pold4 (137600774): DNA polymerase delta subunit 4 [K03505]
pole4 (137598706): (RefSeq) DNA polymerase epsilon subunit 4 [K03506; EC 2.7.7.7]
137594248: E3 ubiquitin-protein ligase RBX1 [K03868; EC 2.3.2.32]
137608702: E3 ubiquitin-protein ligase RBX1-like [K03868; EC 2.3.2.32]
137609908: E3 ubiquitin-protein ligase RBX1-like [K03868; EC 2.3.2.32]
pcna (137592503): proliferating cell nuclear antigen [K04802]
ccnh (137592256): cyclin H [K06634]
rpa1 (137596702): replication factor A1 [K07466]
137606515: replication factor A1 [K07466]
ddb2 (137593794): DNA damage-binding protein 2 [K10140]
ercc8 (137592276): DNA excision repair protein ERCC-8 [K10570]
cul4a (137596755): cullin 4 [K10609]
cul4b (137602490): cullin 4 [K10609]
ddb1 (137596937): DNA damage-binding protein 1 [K10610]
rpa2 (137601689): replication factor A2 [K10739]
137607768: replication factor A2 [K10739]
rpa3 (137607863): replication factor A3 [K10740]
lig1 (137612735): (RefSeq) DNA ligase 1 isoform X1 [K10747; EC 6.5.1.1, 6.5.1.6, 6.5.1.7]
rfc1 (137599723): replication factor C subunit 1 [K10754]
rfc4 (137598920): replication factor C subunit 2/4 [K10755]
rfc2 (137611136): replication factor C subunit 2/4 [K10755]
rfc5 (137592813): replication factor C subunit 3/5 [K10756]
rfc3 (137606020): replication factor C subunit 3/5 [K10756]
xpc (137606168): xeroderma pigmentosum group C-complementing protein [K10838]
rad23b (137608122): UV excision repair protein RAD23 [K10839]
rad23aa (137609469): UV excision repair protein RAD23 [K10839]
cetn2 (137602527): centrin-2 [K10840]
ercc6 (137603675): DNA excision repair protein ERCC-6 [K10841]
mnat1 (137610534): CDK-activating kinase assembly factor MAT1 [K10842]
ercc3 (137599758): (RefSeq) general transcription and DNA repair factor IIH helicase/translocase subunit XPB isoform X1 [K10843; EC 5.6.2.4]
ercc2 (137596641): (RefSeq) general transcription and DNA repair factor IIH helicase subunit XPD [K10844; EC 5.6.2.3]
gtf2h5 (137613548): TFIIH basal transcription factor complex TTD-A subunit [K10845]
ercc5 (137589316): DNA excision repair protein ERCC-5 [K10846]
xpa (137600443): DNA-repair protein complementing XP-A cells [K10847]
ercc4 (137588322): DNA excision repair protein ERCC-4 [K10848; EC 3.1.-.-]
ercc1 (137605175): DNA excision repair protein ERCC-1 [K10849]
uvssa (137602871): UV-stimulated scaffold protein A [K23720]

Name of this pathway: Nucleotide excision repair - Antennarius striatus (striated frogfish)
KEGG pathway astr03420
Class: Genetic Information Processing > Replication and repair
